Organism: Saccharomyces cerevisiae S288C

Components:
1. RAD6 (Ubiquitin-conjugating enzyme E2 2, UniProt P06104)
2. RAD18 (Postreplication repair E3 ubiquitin-protein ligase RAD18, UniProt P10862)
3. MUB1 (MYND-type zinc finger protein MUB1, UniProt Q03162)
4. BRE1 (E3 ubiquitin-protein ligase BRE1, UniProt Q07457)

Evidence: machine learning method evidence used in automatic assertion (ECO:0008004)

Complex: Predicted complex BRE1-MUB1-RAD18-RAD6
Complex Portal accession: CPX-27538